A KEGG organism pathway
Organism: Poecilia latipinna (sailfin molly) (Eukaryotes > Animals > Fishes > other Teleostei)
Genes are placed on KEGG's reference pathway by orthology. The organism may not use every step.

Genes:
* 106935766: transferrin receptor protein 1-like isoform X1 [K06503]
* tfrc (106958041): transferrin receptor protein 1 [K06503]
* lamp2 (106945459): lysosome-associated membrane glycoprotein 2 isoform X1 [K06528]
* lamp1b (106955373): lysosome-associated membrane glycoprotein 1-like [K06528]
* lamp1a (106955615): lysosome-associated membrane glycoprotein 1 [K06528]
* 106948550: neuropilin 2 [K06819]
* nrp2a (106950954): neuropilin 2 [K06819]
* myh11a (106943053): myosin-11 isoform X1 [K10352]
* myh10 (106950581): myosin-10 isoform X1 [K10352]
* myh9a (106950600): myosin-9-like isoform X1 [K10352]
* 106957010: myosin-9-like [K10352]
* 106957588: myosin-11-like isoform X1 [K10352]
* 106963373: myosin-10-like [K10352]
* pcdh1a (106949846): protocadherin-1-like [K16498]
* pcdh7a (106954671): protocadherin-7-like [K16498]

Name of this pathway: Virion - Lassa virus and SFTS virus - Poecilia latipinna (sailfin molly)
KEGG pathway plai03273
Class: Genetic Information Processing > Information processing in viruses
